# Generalized Epidermolysis Bullosa Simplex 2B

Organism: Mus musculus
Source: Rat Genome Database disease ontology annotations
Evidence codes: ISO sequence orthology

Genes annotated directly (1):
- Krt5 (keratin 5): ISO from OMIM; ISO from ClinVar PMID:10354017

Identifier: DOID:9004270
Synonyms: EBS2B; epidermolysis bullosa simplex 2B, Koebner type; generalized intermediate epidermolysis bullosa simplex-2B
Parent terms: is a epidermolysis bullosa simplex
